Organism: Streptantibioticus cattleyicolor NRRL 8057 DSM 46488, genome GCF_000237305.1 (Actinomycetota); 9 of 10 orthologous groups of one pathway present.

- PyrB, Asparta (COG0540; Hte carbamoyltransferase, catalytic subunit): SCAT_RS33460 (WP_014146039.1, 340 aa)
- AllB, Dihydroorotase (COG0044; EC 3.5.2.3): SCAT_RS30800 (WP_014145491.1, 447 aa), SCAT_RS31055 (WP_014145548.1, 468 aa), SCAT_RS33465 (WP_014146040.1, 430 aa)
- PyrD, Dihydroorotate dehydrogenase (COG0167; EC 1.3.5.2): SCAT_RS33485 (WP_014146044.1, 370 aa)
- PyrE, Orotate phosphoribosyltransferase (COG0461; EC 2.4.2.10): SCAT_RS23790 (WP_014144052.1, 179 aa)
- PyrF, Orotidine-5'-phosphate decarboxylase (COG0284; EC 4.1.1.23): SCAT_RS33490 (WP_014146045.1, 282 aa)
- Adk, Adenylate kinase (COG0563; EC 2.7.4.3): SCAT_RS25240 (WP_014144334.1, 218 aa)
- PyrH, Uridylate kinase (COG0528; EC 2.7.4.22): SCAT_RS29230 (WP_014145163.1, 256 aa)
- Ndk, Nucleoside diphosphate kinase (COG0105; EC 2.7.4.6): SCAT_RS16200 (WP_014142492.1, 137 aa)
- PyrG, CTP synthase (UTP-ammonia lyase) (COG0504; EC 6.3.4.2): SCAT_RS00945 (WP_014150655.1, 239 aa), SCAT_RS12640 (WP_078590857.1, 570 aa)
Not found in this genome: PyrC (COG0418)

Pathway or system: Pyrimidine biosynthesis.
